EMBL GEMs Deinococcus geothermalis DSM 11300: Glycine, serine and threonine metabolism
Organism: Deinococcus geothermalis DSM 11300
3 reactions and 1 gene.
The model file names no subsystems; reactions are grouped by the subsystem or pathway that their identifiers have in BiGG, VMH, KEGG or MetaCyc, so a group may be only a fragment of its pathway.

- Betaine aldehyde + H2O + NAD+ → Glycine betaine + 2 H+ + NADH in the cytosol. Betaine-aldehyde dehydrogenase (EC 1.2.1.8), no gene assigned.
- Glycine + H+ + Lipoylprotein → CO2 + S Aminomethyldihydrolipoylprotein in the cytosol. Glycine-cleavage complex (EC 1.4.4.2), no gene assigned.
- L-Serine → H+ + Pyruvate + Ammonia in the cytosol. SER AL (EC 4.3.1.19), encoded by WP_011530919.1.